Enterobactin biosynthesis in Pseudomonas poae

Class: Siderophore biosynthesis. Proteins placed by automatic annotation (unreviewed entries).

Member. Genes: CQZ99_25085 (A0A2S9E997)
  apo-[peptidyl-carrier protein] + CoA = holo-[peptidyl-carrier protein] + adenosine 3',5'-bisphosphate + H(+) [RHEA:46228]
  apo-[aryl-carrier protein] + CoA = holo-[aryl-carrier protein] + adenosine 3',5'-bisphosphate + H(+) [RHEA:48404]
